DNA replication in Cetobacterium somerae ATCC BAA-474

Class: Genetic information processing. Proteins placed by automatic annotation (unreviewed entries).

Member: ribonucleoside-diphosphate reductase (EC 1.17.4.1). Genes: HMPREF0202_01723 (U7VB14), HMPREF0202_01722 (U7VC20)
  a 2'-deoxyribonucleoside 5'-diphosphate + [thioredoxin]-disulfide + H2O = a ribonucleoside 5'-diphosphate + [thioredoxin]-dithiol [RHEA:23252]
